O-Antigen nucleotide sugar biosynthesis - Candidatus Pelagibacter ubique
KEGG pathway pub00541
Organism: Candidatus Pelagibacter ubique (Prokaryotes > Bacteria > Alphaproteobacteria > Pelagibacter)
Derived from the reference map by orthology, which does not show that the pathway is active here.
Only part of this genome's gene assignments is listed here.
Class: Metabolism > Glycan biosynthesis and metabolism

GDP-L-Fuc biosynthesis, GDP-Man => GDP-L-Fuc (module M01016, complete in this genome):
(1) GDP-mannose => GDP-4-dehydro-6-deoxy-D-mannose. GDP-mannose <=> GDP-4-dehydro-6-deoxy-D-mannose + H2O (R00888, EC 4.2.1.47). Catalysed by GDPmannose 4,6-dehydratase: gmdA (SAR11_0176), gmd (SAR11_0570).
(2) GDP-4-dehydro-6-deoxy-D-mannose => GDP-L-fucose. GDP-L-fucose + NADP+ <=> GDP-4-dehydro-6-deoxy-D-mannose + NADPH + H+ (R05692, EC 1.1.1.271). Catalysed by GDP-L-fucose synthase: wcaG (SAR11_0571).

CMP-KDO biosynthesis, ribulose-5P => CMP-KDO (module M00063, partly present):
(1) D-Ribulose 5-phosphate <=> D-Arabinose 5-phosphate. D-Arabinose 5-phosphate <=> D-Ribulose 5-phosphate (R01530, EC 5.3.1.13). Catalysed by arabinose-5-phosphate isomerase: gutQ (SAR11_0497).
(2) D-Arabinose 5-phosphate => 3-Deoxy-D-manno-octulosonate 8-phosphate. 3-Deoxy-D-manno-octulosonate 8-phosphate + Orthophosphate <=> Phosphoenolpyruvate + D-Arabinose 5-phosphate + H2O (R03254, EC 2.5.1.55). Catalysed by 2-dehydro-3-deoxyphosphooctonate aldolase (KDO 8-P synthase): kdsA (SAR11_0938).
(3) 3-Deoxy-D-manno-octulosonate 8-phosphate => 3-Deoxy-D-manno-octulosonate. Reaction R03350.
(4) 3-Deoxy-D-manno-octulosonate => CMP-3-deoxy-D-manno-octulosonate. CTP + 3-Deoxy-D-manno-octulosonate <=> Diphosphate + CMP-3-deoxy-D-manno-octulosonate (R03351, EC 2.7.7.38). Catalysed by 3-deoxy-manno-octulosonate cytidylyltransferase (CMP-KDO synthetase): kdsB (SAR11_0505).

GDP-DDmanHep biosynthesis, sedoheptulose-7P => GDP-DDmanHep (module M01028, partly present):
(1) Sedoheptulose 7-phosphate <=> D-glycero-alpha-D-manno-Heptose 7-phosphate (R09769, EC 5.3.1.28). Catalysed by D-sedoheptulose 7-phosphate isomerase: gmhA (SAR11_0545).
(2) D-glycero-alpha-D-manno-Heptose 7-phosphate => D-glycero-alpha-D-manno-Heptose 1,7-bisphosphate. Reaction R09770.
(3) D-glycero-alpha-D-manno-Heptose 1,7-bisphosphate => D-glycero-alpha-D-manno-Heptose 1-phosphate. D-glycero-alpha-D-manno-Heptose 1,7-bisphosphate + H2O <=> D-glycero-alpha-D-manno-Heptose 1-phosphate + Orthophosphate (R09771, EC 3.1.3.83). Catalysed by D-glycero-D-manno-heptose 1,7-bisphosphate phosphatase: gmhB (SAR11_0546).
(4) D-glycero-alpha-D-manno-Heptose 1-phosphate => GDP-D-glycero-alpha-D-manno-heptose. Reaction R09772.

Further reactions:
UDP-glucose => UDP-glucuronate. UDP-glucose + H2O + 2 NAD+ <=> UDP-glucuronate + 2 NADH + 2 H+ (R00286, EC 1.1.1.22). Catalysed by UDPglucose 6-dehydrogenase: ugd (SAR11_1086).
Sedoheptulose 7-phosphate <=> D-glycero-beta-D-manno-Heptose 7-phosphate (R05645, EC 5.3.1.28). Catalysed by D-sedoheptulose 7-phosphate isomerase: gmhA.
D-glycero-beta-D-manno-Heptose 1,7-bisphosphate => D-glycero-beta-D-manno-Heptose 1-phosphate. D-glycero-beta-D-manno-Heptose 1,7-bisphosphate + H2O <=> D-glycero-beta-D-manno-Heptose 1-phosphate + Orthophosphate (R05647, EC 3.1.3.82). Catalysed by D-glycero-D-manno-heptose 1,7-bisphosphate phosphatase: gmhB.
dTDP-glucose => dTDP-4-oxo-6-deoxy-D-glucose. dTDP-glucose <=> dTDP-4-oxo-6-deoxy-D-glucose + H2O (R06513, EC 4.2.1.46). Catalysed by dTDP-glucose 4,6-dehydratase: rfbB (SAR11_0541).
CDP-4-dehydro-6-deoxy-D-glucose => CDP-4-dehydro-3,6-dideoxy-D-glucose. CDP-4-dehydro-3,6-dideoxy-D-glucose + NAD+ + H2O <=> CDP-4-dehydro-6-deoxy-D-glucose + NADH + H+ (R03391, EC 1.17.1.1). Catalysed by CDP-4-dehydro-6-deoxyglucose reductase, E1: SAR11_1014.
CDP-4-dehydro-6-deoxy-D-glucose => CDP-4-dehydro-3,6-dideoxy-D-glucose. CDP-4-dehydro-3,6-dideoxy-D-glucose + NADP+ + H2O <=> CDP-4-dehydro-6-deoxy-D-glucose + NADPH + H+ (R03392, EC 1.17.1.1). Catalysed by CDP-4-dehydro-6-deoxyglucose reductase, E1: SAR11_1014.
dTDP-4-dehydro-beta-L-rhamnose => dTDP-L-rhamnose. dTDP-L-rhamnose + NADP+ <=> dTDP-4-dehydro-beta-L-rhamnose + NADPH + H+ (R02777, EC 1.1.1.133). Catalysed by dTDP-4-dehydrorhamnose reductase: SAR11_0526.
D-Mannose 1-phosphate <=> GDP-mannose. GTP + D-Mannose 1-phosphate <=> Diphosphate + GDP-mannose (R00885, EC 2.7.7.13). Catalysed by mannose-1-phosphate guanylyltransferase: manC (SAR11_0962).
D-Glucose 1-phosphate <=> UDP-glucose. UTP + D-Glucose 1-phosphate <=> Diphosphate + UDP-glucose (R00289, EC 2.7.7.9). Catalysed by UTP--glucose-1-phosphate uridylyltransferase: galU (SAR11_1087).
N-Acetyl-alpha-D-glucosamine 1-phosphate => UDP-N-acetyl-alpha-D-glucosamine. UTP + N-Acetyl-alpha-D-glucosamine 1-phosphate <=> Diphosphate + UDP-N-acetyl-alpha-D-glucosamine (R00416, EC 2.7.7.23). Catalysed by bifunctional UDP-N-acetylglucosamine pyrophosphorylase / glucosamine-1-phosphate N-acetyltransferase: glmU (SAR11_1152).

Modules complete in this genome:
GDP-L-Fuc biosynthesis, GDP-Man => GDP-L-Fuc (M01016)
